Organism: Brevundimonas variabilis. Proteins placed by automatic annotation (unreviewed entries).

Sub-pathway: (R)-pantoate from 3-methyl-2-oxobutanoate
Step 1 of 2: 3-methyl-2-oxobutanoate hydroxymethyltransferase (EC 2.1.2.11). Genes: panB (GGR13_001567, A0A7W9CIG4)
  (6R)-5,10-methylene-5,6,7,8-tetrahydrofolate + 3-methyl-2-oxobutanoate + H2O = 2-dehydropantoate + (6S)-5,6,7,8-tetrahydrofolate [RHEA:11824]

Sub-pathway: beta-alanine from L-aspartate
Step 1 of 1: aspartate 1-decarboxylase (EC 4.1.1.11). Genes: panD (GGR13_000072, A0A7W9CF62)
  L-aspartate + H(+) = beta-alanine + CO2 [RHEA:19497]

Sub-pathway: (R)-pantothenate from (R)-pantoate and beta-alanine
Step 1 of 1: pantoate--beta-alanine ligase (AMP-forming) (EC 6.3.2.1). Genes: panC (GGR13_000987, A0A7W9CGU9)
  (R)-pantoate + beta-alanine + ATP = (R)-pantothenate + AMP + diphosphate + H(+) [RHEA:10912]

Pathway: (R)-pantothenate biosynthesis (cofactor biosynthesis) in Brevundimonas variabilis.
